FoF1-type ATP synthase in Flagellatimonas centrodinii R2A-3

Genome GCF_016918765.2 (Gammaproteobacteria); 9 of 12 orthologous groups present.

- AtpA, FoF1-type ATP synthase, alpha subunit (COG0056; EC 7.1.2.2): JN531_RS02995 (WP_228347374.1, 513 aa)
- AtpD, FoF1-type ATP synthase, beta subunit (COG0055; EC 7.1.2.2): JN531_RS02985 (WP_228347372.1, 466 aa)
- AtpG, FoF1-type ATP synthase, gamma subunit (COG0224; EC 7.1.2.2): JN531_RS02990 (WP_228347373.1, 286 aa)
- AtpH, FoF1-type ATP synthase, delta subunit (COG0712; EC 7.1.2.2): JN531_RS03000 (WP_228347375.1, 178 aa)
- AtpC, FoF1-type ATP synthase, epsilon subunit (COG0355; EC 7.1.2.2): JN531_RS02980 (WP_228347371.1, 138 aa)
- AtpB, FoF1-type ATP synthase, membrane subunit a (COG0356; EC 7.1.2.2): JN531_RS03015 (WP_228347378.1, 276 aa)
- AtpF, FoF1-type ATP synthase, membrane subunit b or b' (COG0711; EC 7.1.2.2): JN531_RS03005 (WP_228347376.1, 157 aa)
- AtpE, FoF1-type ATP synthase, membrane subunit c/Archaeal/vacuolar-type H+-ATPase, subunit K (COG0636; EC 7.1.2.2): JN531_RS03010 (WP_228347377.1, 88 aa)
- AtpI, FoF1-type ATP synthase accessory protein AtpI (COG3312; EC 7.1.2.2): JN531_RS03020 (WP_228347379.1, 114 aa)
Not found in this genome: AtpZ (COG5336), Atp1 (COG5756), AtpR (COG5757)
